Lipid A biosynthesis in Adhaeretor mobilis HG15A2

Genome GCF_007741515.1 (Planctomycetota); 9 of 9 orthologous groups present.

- LpxA, Acyl-[acyl carrier protein]--UDP-N-acetylglucosamine O-acyltransferase (COG1043; EC 2.3.1.129): HG15A2_RS05205 (WP_145058507.1, 283 aa), HG15A2_RS08210 (WP_145059595.1, 268 aa)
- LpxC, UDP-3-O-acyl-N-acetylglucosamine deacetylase (COG0774; EC 3.5.1.108): HG15A2_RS08205 (WP_145059593.1, 292 aa)
- LpxD, UDP-3-O-[3-hydroxymyristoyl] glucosamine N-acyltransferase (COG1044; EC 2.3.1.191): HG15A2_RS08595 (WP_145059695.1, 355 aa)
- LpxB, Lipid A disaccharide synthetase (COG0763; EC 2.4.1.182): HG15A2_RS21515 (WP_145063195.1, 412 aa)
- LpxK, Tetraacyldisaccharide-1-P 4'-kinase (Lipid A 4'-kinase) (COG1663; EC 2.7.1.130): HG15A2_RS19510 (WP_218932110.1, 356 aa)
- KdsA, 3-deoxy-D-manno-octulosonic acid (KDO) 8-phosphate synthase (COG2877; EC 2.5.1.55): HG15A2_RS15840 (WP_246117756.1, 277 aa)
- KdsB, CMP-2-keto-3-deoxyoctulosonic acid synthetase (COG1212; EC 2.7.7.38): HG15A2_RS05665 (WP_145058672.1, 252 aa)
- KdtA, 3-deoxy-D-manno-octulosonic-acid transferase (COG1519; EC 2.4.99.12;EC 2.4.99.13): HG15A2_RS16690 (WP_145061503.1, 462 aa)
- LpxP, Palmitoleoyl-ACP: Kdo2-lipid-IV acyltransferase (COG1560; EC 2.3.1.242): HG15A2_RS09250 (WP_145059880.1, 312 aa)
